One subsystem of EMBL GEMs Syntrophorhabdus aromaticivorans UI, a genome-scale metabolic model of Syntrophorhabdus aromaticivorans UI: 52 reactions and 15 genes.
The model file names no subsystems; reactions are grouped by the subsystem or pathway that their identifiers have in BiGG, VMH, KEGG or MetaCyc, so a group may be only a fragment of its pathway.

- Butanoyl-CoA + FAD <=> Crotonoyl-CoA + FADH2 in the cytosol. Acyl-CoA dehydrogenase (butanoyl-CoA) (EC 1.3.99.3), encoded by WP_028893877.1 or WP_028894873.1.
- (S)-3-Hydroxybutanoyl-CoA <=> Crotonoyl-CoA + H2O in the cytosol. 3-hydroxyacyl-CoA dehydratase (3-hydroxybutanoyl-CoA) (EC 4.2.1.55), encoded by WP_028893466.1 or WP_028894052.1 or WP_028894279.1 or WP_028895745.1.
- FAD + Hexanoyl-CoA (n-C6:0CoA) <=> FADH2 + Trans-Hex-2-enoyl-CoA in the cytosol. Acyl-CoA dehydrogenase (hexanoyl-CoA) (EC 1.3.99.3), encoded by WP_028893877.1 or WP_028894873.1.
- (S)-3-Hydroxyhexanoyl-CoA <=> H2O + Trans-Hex-2-enoyl-CoA in the cytosol. 3-hydroxyacyl-CoA dehydratase (3-hydroxyhexanoyl-CoA) (EC 4.2.1.74), encoded by WP_028893466.1 or WP_028894052.1 or WP_028894053.1 or WP_028894279.1 or WP_028895745.1.
- FAD + Octanoyl-CoA (n-C8:0CoA) <=> FADH2 + Trans-Oct-2-enoyl-CoA in the cytosol. Acyl-CoA dehydrogenase (octanoyl-CoA) (EC 1.3.99.3), encoded by WP_028893877.1 or WP_028894873.1.
- (S)-3-Hydroxyoctanoyl-CoA <=> H2O + Trans-Oct-2-enoyl-CoA in the cytosol. 3-hydroxyacyl-CoA dehydratase (3-hydroxyoctanoyl-CoA) (EC 4.2.1.74), encoded by WP_028893466.1 or WP_028894052.1 or WP_028894053.1 or WP_028894279.1 or WP_028895745.1.
- Dodecanoyl-CoA (n-C12:0CoA) + FAD => Trans-Dodec-2-enoyl-CoA + FADH2 in the cytosol. Acyl-CoA dehydrogenase (dodecanoyl-CoA) (EC 1.3.99.3), encoded by WP_028893877.1 or WP_028894873.1.
- (S)-3-Hydroxydodecanoyl-CoA <=> Trans-Dodec-2-enoyl-CoA + H2O in the cytosol. 3-hydroxyacyl-CoA dehydratase (3-hydroxydodecanoyl-CoA) (EC 4.2.1.74), encoded by WP_028893466.1 or WP_028894052.1 or WP_028894279.1 or WP_028895745.1.
- FAD + Tetradecanoyl-CoA (n-C14:0CoA) <=> FADH2 + Trans-Tetradec-2-enoyl-CoA in the cytosol. Acyl-CoA dehydrogenase (tetradecanoyl-CoA) (EC 1.3.99.3), encoded by WP_028893877.1 or WP_028894873.1.
- Tetradecenoyl-CoA (n-C14:1CoA) <=> Trans-Tetradec-2-enoyl-CoA in the cytosol. 3-cis-2-trans-enoyl-CoA isomerase (EC 5.3.3.8), encoded by WP_028893466.1 or WP_028894052.1 or WP_028894279.1 or WP_028895745.1 or WP_051409140.1.
- (S)-3-Hydroxytetradecanoyl-CoA <=> H2O + Trans-Tetradec-2-enoyl-CoA in the cytosol. 3-hydroxyacyl-CoA dehydratase (3-hydroxytetradecanoyl-CoA) (EC 4.2.1.74), encoded by WP_028893466.1 or WP_028894052.1 or WP_028894053.1 or WP_028894279.1 or WP_028895745.1.
- FAD + Stearoyl-CoA (n-C18:0CoA) <=> FADH2 + Trans-Octadec-2-enoyl-CoA in the cytosol. Acyl-CoA dehydrogenase (octadecanoyl-CoA), encoded by WP_028893877.1 or WP_028894873.1.
- Octadecenoyl-CoA (n-C18:1CoA) <=> Trans-Octadec-2-enoyl-CoA in the cytosol. 3-cis-2-trans-enoyl-CoA isomerase (EC 5.3.3.8), encoded by WP_028893466.1 or WP_028894052.1 or WP_028894279.1 or WP_028895745.1 or WP_051409140.1.
- (S)-3-Hydroxyoctadecanoyl-CoA <=> H2O + Trans-Octadec-2-enoyl-CoA in the cytosol. 3-hydroxyacyl-CoA dehydratase (3-hydroxyoctadecanoyl-CoA) (EC 4.2.1.134), encoded by WP_028893466.1 or WP_028894052.1 or WP_028894279.1 or WP_028895745.1.
- Hexadecenoyl-CoA (n-C16:1CoA) <=> Trans-Hexadec-2-enoyl-CoA in the cytosol. 3-cis-2-trans-enoyl-CoA isomerase (EC 5.3.3.8), encoded by WP_028893466.1 or WP_028894052.1 or WP_028894279.1 or WP_028895745.1 or WP_051409140.1.
- FAD + Palmitoyl-CoA (n-C16:0CoA) <=> FADH2 + Trans-Hexadec-2-enoyl-CoA in the cytosol. Acyl-CoA dehydrogenase (hexadecanoyl-CoA) (EC 1.3.99.3), encoded by WP_028893877.1 or WP_028894873.1.
- (S)-3-Hydroxyhexadecanoyl-CoA <=> H2O + Trans-Hexadec-2-enoyl-CoA in the cytosol. 3-hydroxyacyl-CoA dehydratase (3-hydroxyhexadecanoyl-CoA) (EC 4.2.1.74), encoded by WP_028893466.1 or WP_028894052.1 or WP_028894053.1 or WP_028894279.1 or WP_028895745.1.
- 2 Acetyl-CoA <=> Acetoacetyl-CoA + CoA in the cytosol. Acetyl-CoA C-acetyltransferase (EC 2.3.1.9), encoded by WP_028894280.1 or WP_028895746.1.
- Acetoacetyl-CoA + H+ + NADH <=> (S)-3-Hydroxybutanoyl-CoA + NAD+ in the cytosol. 3-hydroxyacyl-CoA dehydrogenase (acetoacetyl-CoA) (EC 1.1.1.35), encoded by WP_028894278.1.
- (S)-3-Hydroxybutanoyl-CoA + NAD+ => Acetoacetyl-CoA + H+ + NADH in the cytosol. 3-hydroxyacyl-CoA dehydrogenase (acetoacetyl-CoA) (EC 1.1.1.35), encoded by WP_051409140.1.
- Acetoacetyl-CoA + CoA => 2 Acetyl-CoA in the cytosol. 3-ketoacyl-CoA thiolase (EC 2.3.1.9), no gene assigned.
- Acetyl-CoA + Butanoyl-CoA <=> 3-Oxohexanoyl-CoA + CoA in the cytosol. Acetyl-CoA C-acyltransferase (butanoyl-CoA) (r) (EC 2.3.1.9), encoded by WP_028895746.1.
- 3-Oxohexanoyl-CoA + H+ + NADH <=> (S)-3-Hydroxyhexanoyl-CoA + NAD+ in the cytosol. 3-hydroxyacyl-CoA dehydrogenase (3-oxohexanoyl-CoA) (EC 1.1.1.35), encoded by WP_028894278.1.
- (S)-3-Hydroxyhexanoyl-CoA + NAD+ => 3-Oxohexanoyl-CoA + H+ + NADH in the cytosol. 3-hydroxyacyl-CoA dehydrogenase (3-oxohexanoyl-CoA) (EC 1.1.1.35), encoded by WP_051409140.1.
- Acetyl-CoA + Hexanoyl-CoA (n-C6:0CoA) <=> 3-Oxooctanoyl-CoA + CoA in the cytosol. Acetyl-CoA C-acyltransferase (hexanoyl-CoA) (r) (EC 2.3.1.9), encoded by WP_028895746.1.
- 3-Oxooctanoyl-CoA + H+ + NADH <=> (S)-3-Hydroxyoctanoyl-CoA + NAD+ in the cytosol. 3-hydroxyacyl-CoA dehydrogenase (3-oxooctanoyl-CoA) (EC 1.1.1.35), encoded by WP_028894278.1.
- (S)-3-Hydroxyoctanoyl-CoA + NAD+ => 3-Oxooctanoyl-CoA + H+ + NADH in the cytosol. 3-hydroxyacyl-CoA dehydrogenase (3-oxooctanoyl-CoA) (EC 1.1.1.35), encoded by WP_051409140.1.
- Acetyl-CoA + Octanoyl-CoA (n-C8:0CoA) <=> 3-Oxodecanoyl-CoA + CoA in the cytosol. Acetyl-CoA C-acyltransferase (octanoyl-CoA) (r) (EC 2.3.1.9), encoded by WP_028895746.1.
- 3-Oxodecanoyl-CoA + H+ + NADH <=> (S)-3-Hydroxydecanoyl-CoA + NAD+ in the cytosol. 3-hydroxyacyl-CoA dehydrogenase (3-oxodecanoyl-CoA) (EC 1.1.1.35), encoded by WP_028894278.1.
- (S)-3-Hydroxydecanoyl-CoA <=> Trans-Dec-2-enoyl-CoA + H2O in the cytosol. 3-hydroxyacyl-CoA dehydratase (3-hydroxydecanoyl-CoA) (EC 4.2.1.74), encoded by WP_028893466.1 or WP_028894052.1 or WP_028894053.1 or WP_028894279.1 or WP_028895745.1.
- Decanoyl-CoA (n-C10:0CoA) + FAD <=> Trans-Dec-2-enoyl-CoA + FADH2 in the cytosol. Acyl-CoA dehydrogenase (decanoyl-CoA) (EC 1.3.99.3), encoded by WP_028893877.1 or WP_028894873.1.
- (S)-3-Hydroxydecanoyl-CoA + NAD+ => 3-Oxodecanoyl-CoA + H+ + NADH in the cytosol. 3-hydroxyacyl-CoA dehydrogenase (3-oxodecanoyl-CoA) (EC 1.1.1.35), encoded by WP_051409140.1.
- Acetyl-CoA + Dodecanoyl-CoA (n-C12:0CoA) <=> 3-Oxotetradecanoyl-CoA + CoA in the cytosol. Acetyl-CoA C-acyltransferase (dodecanoyl-CoA) (r) (EC 2.3.1.9), encoded by WP_028895746.1.
- 3-Oxotetradecanoyl-CoA + H+ + NADH <=> (S)-3-Hydroxytetradecanoyl-CoA + NAD+ in the cytosol. 3-hydroxyacyl-CoA dehydrogenase (3-oxotetradecanoyl-CoA) (EC 1.1.1.35), encoded by WP_028894278.1.
- (S)-3-Hydroxytetradecanoyl-CoA + NAD+ => 3-Oxotetradecanoyl-CoA + H+ + NADH in the cytosol. 3-hydroxyacyl-CoA dehydrogenase (3-oxotetradecanoyl-CoA) (EC 1.1.1.35), encoded by WP_051409140.1.
- Acetyl-CoA + Tetradecanoyl-CoA (n-C14:0CoA) <=> 3-Oxohexadecanoyl-CoA + CoA in the cytosol. Acetyl-CoA C-acyltransferase (tetradecanoyl-CoA) (r) (EC 2.3.1.9), encoded by WP_028895746.1.
- 3-Oxohexadecanoyl-CoA + H+ + NADH <=> (S)-3-Hydroxyhexadecanoyl-CoA + NAD+ in the cytosol. 3-hydroxyacyl-CoA dehydrogenase (3-oxohexadecanoyl-CoA) (EC 1.1.1.35), encoded by WP_028894278.1.
- (S)-3-Hydroxyhexadecanoyl-CoA + NAD+ => 3-Oxohexadecanoyl-CoA + H+ + NADH in the cytosol. 3-hydroxyacyl-CoA dehydrogenase (3-oxohexadecanoyl-CoA) (EC 1.1.1.35), encoded by WP_051409140.1.
- 3-Oxooctadecanoyl-CoA + CoA <=> Acetyl-CoA + Palmitoyl-CoA (n-C16:0CoA) in the cytosol. Acetyl-CoA acyltransferase (hexadecanoyl-CoA), (r), encoded by WP_028895746.1.
- Acetyl-CoA + ATP + Bicarbonate => ADP + H+ + Malonyl-CoA + Phosphate in the cytosol. Acetyl-CoA carboxylase (EC 6.4.1.2), no gene assigned.
- Acyl carrier protein + Malonyl-CoA <=> CoA + Malonyl-[acyl-carrier protein] in the cytosol. Malonyl-CoA-ACP transacylase (EC 2.3.1.86), encoded by WP_028894023.1.
- Acetoacetyl-ACP + 17 H+ + 5 Malonyl-[acyl-carrier protein] + 12 NADPH => 5 Acyl carrier protein + 5 CO2 + 6 H2O + Myristoyl-ACP (n-C14:0ACP) + 12 NADP+ in the cytosol. Fatty acid biosynthesis (n-C14:0), no gene assigned.
- Acyl carrier protein + Acetyl-CoA <=> Acetyl-ACP + CoA in the cytosol. Acetyl-CoA ACP transacylase (EC 2.3.1.86), encoded by WP_028894026.1 or WP_028894746.1 or WP_028895018.1.
- Acetyl-ACP + H+ + Malonyl-[acyl-carrier protein] => Acyl carrier protein + Acetoacetyl-ACP + CO2 in the cytosol. Beta-ketoacyl-ACP synthase (EC 2.3.1.86), encoded by WP_028894026.1 or WP_028895018.1.
- Acetoacetyl-ACP + 19 H+ + 6 Malonyl-[acyl-carrier protein] + 13 NADPH => 6 Acyl carrier protein + 6 CO2 + 7 H2O + Cis-hexadec-9-enoyl-[acyl-carrier protein] (n-C16:1) + 13 NADP+ in the cytosol. Fatty acid biosynthesis (n-C16:1), no gene assigned.
- Acetyl-CoA + H+ + Malonyl-[acyl-carrier protein] => Acetoacetyl-ACP + CO2 + CoA in the cytosol. Beta-ketoacyl-ACP synthase (2) (EC 2.3.1.180), encoded by WP_028894026.1 or WP_028895018.1.
- H+ + Malonyl-[acyl-carrier protein] => Acetyl-ACP + CO2 in the cytosol. Malonyl-ACP decarboxylase (EC 4.1.1.87), encoded by WP_028894026.1 or WP_028895018.1.
- 3-Oxododecanoyl-CoA + CoA => Acetyl-CoA + Decanoyl-CoA (n-C10:0CoA) in the cytosol. Acetyl-CoA C-acyltransferase (decanoyl-CoA) (r) (EC 2.3.1.9), encoded by WP_028895746.1.
- 3-Oxododecanoyl-CoA + H+ + NADH <=> (S)-3-Hydroxydodecanoyl-CoA + NAD+ in the cytosol. 3-hydroxyacyl-CoA dehydrogenase (3-oxododecanoyl-CoA) (EC 1.1.1.35), encoded by WP_028894278.1.
- (S)-3-Hydroxydodecanoyl-CoA + NAD+ => 3-Oxododecanoyl-CoA + H+ + NADH in the cytosol. 3-hydroxyacyl-CoA dehydrogenase (3-oxododecanoyl-CoA) (EC 1.1.1.35), encoded by WP_051409140.1.
- 3-Oxooctadecanoyl-CoA + H+ + NADH <=> (S)-3-Hydroxyoctadecanoyl-CoA + NAD+ in the cytosol. 3-hydroxyacyl-CoA dehydrogenase (3-oxooctadecanoyl-CoA), peroxisomal (EC 1.1.1.35), encoded by WP_028894278.1.
- (S)-3-Hydroxyoctadecanoyl-CoA + NAD+ => 3-Oxooctadecanoyl-CoA + H+ + NADH in the cytosol. 3-hydroxyacyl-CoA dehydrogenase (3-oxooctadecanoyl-CoA) (EC 1.1.1.35), encoded by WP_051409140.1.

Subsystem: Membrane Lipid Metabolism